A KEGG organism pathway
Organism: Terrilactibacillus sp. S3-3 (Prokaryotes > Bacteria > Bacilli > Terrilactibacillus)
Genes are placed on KEGG's reference pathway by orthology. The organism may not use every step.
Only part of this genome's gene assignments is listed here.

Reactions
L-Selenocysteine => L-Selenocystathionine. O-Phosphorylhomoserine + L-Selenocysteine <=> L-Selenocystathionine + Orthophosphate (R04944, EC 2.5.1.48). Catalysed by cystathionine gamma-synthase: QS257_03375.
L-Selenocysteine => L-Selenocystathionine. O-Succinyl-L-homoserine + L-Selenocysteine <=> L-Selenocystathionine + Succinate (R04946, EC 2.5.1.48). Catalysed by cystathionine gamma-synthase: QS257_03375.

This pathway is Selenocompound metabolism - Terrilactibacillus sp. S3-3.
KEGG pathway tei00450
Class: Metabolism > Metabolism of other amino acids
